Organism: Physcomitrium patens
Source: MapMan bin assignment (MapMan store resource 542)

Mercaptopyruvate sulfurtransferase (1):
pp3c9_17670v3.1

Sulfur carrier protein (1):
pp3c15_11080v3.1

Adenylyltransferase (1):
pp3c19_6530v3.1

Thiouridylase complex (2):
pp3c27_3320v3.1, pp3c14_19420v3.1

MapMan bin: RNA processing > RNA modification > tRNA maturation > tRNA thiolation CTU1-URM1 pathway
Identifier: 16.2.4.13
Parent bin: RNA processing > RNA modification > tRNA maturation
Child terms with annotated genes: RNA processing > RNA modification > tRNA maturation > tRNA thiolation CTU1-URM1 pathway > mercaptopyruvate sulfurtransferase (MST/RDH) (1); RNA processing > RNA modification > tRNA maturation > tRNA thiolation CTU1-URM1 pathway > sulfur carrier protein (URM1) (1); RNA processing > RNA modification > tRNA maturation > tRNA thiolation CTU1-URM1 pathway > adenylyltransferase (CNX5) (1); RNA processing > RNA modification > tRNA maturation > tRNA thiolation CTU1-URM1 pathway > CTU1-CTU2 tRNA thiouridylase complex (2)
